# External stimuli response > virus > virus infection > susceptibility factor (EXA1)

Organism: Carpinus fangiana
Source: MapMan bin assignment (PLAZA 5.0)

Genes assigned to this bin (1):
- Cfa018143

Identifier: 26.11.3.1
Parent bin: External stimuli response > virus > virus infection
